Organism: Calamus simplicifolius
Source: MapMan bin assignment (PLAZA 5.0)

Genes assigned to this bin (4):
CALSI_Maker00026616, CALSI_Maker00039259, CALSI_Maker00040093, CALSI_Maker00043870

MapMan bin: Vesicle trafficking > post-Golgi trafficking > target membrane fusion > membrane fusion complexes > Qa-type SNARE components > SYP2-group component
Identifier: 22.3.5.1.1.2
Parent bin: Vesicle trafficking > post-Golgi trafficking > target membrane fusion > membrane fusion complexes > Qa-type SNARE components
